Pyruvate fermentation to lactate in Lactiplantibacillus garii

Class: Fermentation. Proteins placed by automatic annotation (unreviewed entries).

Sub-pathway: (S)-lactate from pyruvate
Step 1 of 1: L-lactate dehydrogenase (EC 1.1.1.27). Genes: ldh (D1831_07795, A0A3R8KI57)
  (S)-lactate + NAD(+) = pyruvate + NADH + H(+) [RHEA:23444]
